Transferases: glycosyltransferases (EC 2.4) in the metabolic network seed_Seed272560_3 of Burkholderia pseudomallei (strain K96243)

- RXN0-5118.c (rxn08710): ADP-L-glycero-beta-D-manno-heptose + alpha-Kdo-(2->4)-alpha-Kdo-(2->6)-lipid A (E. coli) <=> ADP + H(+) + L-alpha-D-Hep-(1->5)-[alpha-Kdo-(2->4)]-alpha-Kdo-(2->6)-lipid A (E. coli) [cytoplasm]. Genes: peg.4996. EC 2.4.99.23
- Nicotinate-nucleotide:dimethylbenzimidazole phospho-D-ribosyltransferase (rxn02897): nicotinate beta-D-ribonucleotide + 5,6-dimethylbenzimidazole <=> alpha-ribazole 5'-phosphate + H(+) + nicotinate [cytoplasm]. Genes: peg.3390. EC 2.4.2.21
- inosine:phosphate alpha-D-ribosyltransferase (rxn01358): alpha-D-ribose 1-phosphate + hypoxanthine <=> inosine + phosphate [cytoplasm]. Genes: peg.1822. EC 2.4.2.1, 2.4.2.28
- Adenosine:phosphate alpha-D-ribosyltransferase (rxn01138): alpha-D-ribose 1-phosphate + adenine <=> adenosine + phosphate [cytoplasm]. Genes: peg.1822. EC 2.4.2.1, 2.4.2.28
- GMP:diphosphate 5-phospho-alpha-D-ribosyltransferase (rxn00915): 5-phospho-alpha-D-ribose 1-diphosphate + guanine => GMP + diphosphate [cytoplasm]. Genes: peg.5557. EC 2.4.2.8, 2.4.2.22
- IMP:diphosphate phospho-D-ribosyltransferase (rxn00836): 5-phospho-alpha-D-ribose 1-diphosphate + hypoxanthine => IMP + diphosphate [cytoplasm]. Genes: peg.5557. EC 2.4.2.8
- UDP-2,3-bis(3-hydroxytetradecanoyl)glucosamine:2,3-bis-(3-hydroxytetradecanoyl)-alpha-D-glucosaminyl-1-phosphate 2,3-bis(3-hydroxytetradecanoyl)-glucosaminyltransferase (rxn03159): UDP + lipid A disaccharide (E. coli) + H(+) <=> UDP-2-N,3-O-bis[(3R)-3-hydroxytetradecanoyl]-alpha-D-glucosamine + 2-N,3-O-bis[(3R)-3-hydroxytetradecanoyl]-alpha-D-glucosaminyl 1-phosphate [cytoplasm]. Genes: peg.4465. EC 2.4.1.182
- Deoxyadenosine:orthophosphate ribosyltransferase (rxn01859): 2-deoxy-alpha-D-ribose 1-phosphate + adenine <=> 2'-deoxyadenosine + phosphate [cytoplasm]. Genes: peg.1822. EC 2.4.2.1
- guanosine:phosphate alpha-D-ribosyltransferase (rxn01548): alpha-D-ribose 1-phosphate + guanine <=> guanosine + phosphate [cytoplasm]. Genes: peg.1822. EC 2.4.2.1
- Deoxyguanosine:orthophosphate ribosyltransferase (rxn01446): 2-deoxy-alpha-D-ribose 1-phosphate + guanine <=> 2'-deoxyguanosine + phosphate [cytoplasm]. Genes: peg.1822. EC 2.4.2.1
- Deoxyinosine:orthophosphate ribosyltransferase (rxn01985): 2-deoxy-alpha-D-ribose 1-phosphate + hypoxanthine <=> 2'-deoxyinosine + phosphate [cytoplasm]. Genes: peg.1822. EC 2.4.2.1
- sucrose:phosphate alpha-D-glucosyltransferase (rxn00577): D-fructose + alpha-D-glucose 1-phosphate <=> sucrose + phosphate [cytoplasm]. EC 2.4.1.7
- 1-(5-phospho-D-ribosyl)-ATP:diphosphate phospho-alpha-D-ribosyl-transferase (rxn00789): 5-phospho-alpha-D-ribose 1-diphosphate + ATP => diphosphate + 1-(5-phospho-beta-D-ribosyl)-ATP [cytoplasm]. Genes: peg.4375 and peg.5243. EC 2.4.2.17
- 5-phosphoribosylamine:diphosphate phospho-alpha-D-ribosyltransferase (glutamate-amidating) (rxn00790): 5-phospho-alpha-D-ribose 1-diphosphate + L-glutamine + H2O => diphosphate + 5-phospho-beta-D-ribosylamine + L-glutamate [cytoplasm]. Genes: peg.1740. EC 2.4.2.14
- Nicotinate D-ribonucleotide:diphosphate phosphoribosyltransferase (rxn01265): nicotinate beta-D-ribonucleotide + diphosphate <=> 5-phospho-alpha-D-ribose 1-diphosphate + H(+) + nicotinate [cytoplasm]. Genes: peg.3168 or peg.4980. EC 2.4.2.11
- Nicotinate-nucleotide:pyrophosphate phosphoribosyltransferase (carboxylating) (rxn02402): 5-phospho-alpha-D-ribose 1-diphosphate + 2 H(+) + quinolinate => nicotinate beta-D-ribonucleotide + diphosphate + CO2 [cytoplasm]. Genes: peg.3274. EC 2.4.2.19
- Nicotinate D-ribonucleoside:orthophosphate ribosyltransferase (rxn01647): beta-D-ribosylnicotinate + phosphate <=> alpha-D-ribose 1-phosphate + H(+) + nicotinate [cytoplasm]. Genes: peg.1822. EC 2.4.2.1
- Orotidine-5'-phosphate:diphosphate phospho-alpha-D-ribosyl-transferase (rxn01362): 5-phospho-alpha-D-ribose 1-diphosphate + orotate => orotidine 5'-phosphate + diphosphate [cytoplasm]. Genes: peg.5593. EC 2.4.2.10
- N-Ribosylnicotinamide:orthophosphate ribosyltransferase (rxn01646): beta-nicotinamide D-riboside + phosphate <=> alpha-D-ribose 1-phosphate + H(+) + nicotinamide [cytoplasm]. Genes: peg.1822. EC 2.4.2.1
- Xanthosine:orthophosphate ribosyltransferase (rxn01649): alpha-D-ribose 1-phosphate + xanthine <=> xanthosine + phosphate [cytoplasm]. Genes: peg.1822. EC 2.4.2.1
- XMP:pyrophosphate phosphoribosyltransferase (rxn01544): 5-phospho-alpha-D-ribose 1-diphosphate + xanthine => XMP + diphosphate [cytoplasm]. Genes: peg.5557. EC 2.4.2.22
- AMP:diphosphate phospho-D-ribosyltransferase (rxn00139): 5-phospho-alpha-D-ribose 1-diphosphate + adenine => diphosphate + AMP [cytoplasm]. Genes: peg.2801. EC 2.4.2.7
- N-(5-Phospho-D-ribosyl)anthranilate:pyrophosphate phosphoribosyl-transferase (rxn00791): 5-phospho-alpha-D-ribose 1-diphosphate + anthranilate => diphosphate + N-(5-phospho-beta-D-ribosyl)anthranilate [cytoplasm]. Genes: peg.5694. EC 2.4.2.18
- CMP-3-deoxy-D-manno-oct-2-ulosonate:lipid IVA 3-deoxy-D-manno-oct-2-ulosonate transferase (rxn03182): alpha-Kdo-(2->6)-lipid IVA (E. coli) + CMP + H(+) <=> CMP-3-deoxy-beta-D-manno-octulosonate + lipid IVA (E. coli) [cytoplasm]. Genes: peg.4935. EC 2.4.99.12
- CMP-3-deoxy-D-manno-oct-2-ulosonate:(KDO)-lipid IVA 3-deoxy-D-manno-oct-2-ulosonate transferase (rxn03439): alpha-Kdo-(2->6)-lipid IVA (E. coli) + CMP-3-deoxy-beta-D-manno-octulosonate <=> CMP + alpha-Kdo-(2->4)-alpha-Kdo-(2->6)-lipid IVA (E. coli) + H(+) [cytoplasm]. Genes: peg.4935. EC 2.4.99.13
- thymidine:phosphate deoxy-alpha-D-ribosyltransferase (rxn01146): 2-deoxy-alpha-D-ribose 1-phosphate + Thymine <=> thymidine + phosphate [cytoplasm]. Genes: peg.2009. EC 2.4.2.2, 2.4.2.4
- UDP-N-acetyl-D-glucosamine:N-acetyl-alpha-D-muramyl(oyl-L-Ala-gamma-D-Glu-L-Lys-D-Ala-D-Ala)-diphosphoundecaprenol 4-beta-N-acetylglucosaminlytransferase (rxn03933): UDP + beta-D-GlcNAc-(1->4)-Mur2Ac(oyl-L-Ala-gamma-D-Glu-L-Lys-D-Ala-D-Ala)-di-trans,octa-cis-undecaprenyl diphosphate + H(+) <=> UDP-N-acetyl-alpha-D-glucosamine + Mur2Ac(oyl-L-Ala-gamma-D-Glu-L-Lys-D-Ala-D-Ala)-di-trans,octa-cis-undecaprenyl diphosphate [cytoplasm]. Genes: peg.5642. EC 2.4.1.227
- UDP-N-acetyl-D-glucosamine:undecaprenyl-diphospho-N-acetylmuramoyl-L-alanyl-gamma-D-glutamyl-meso-2,6-diaminopimeloyl-D-alanyl-D-alanine 4-beta-N-acetylglucosaminlytransferase (rxn03408): UDP + di-trans,octa-cis-undecaprenyl diphospho-[N-acetyl-alpha-D-glucosaminyl-(1->4)]-N-acetyl-alpha-D-muramoyl-L-alanyl-D-glutamyl-meso-2,6-diaminopimeloyl-D-alanyl-D-alanine + H(+) <=> UDP-N-acetyl-alpha-D-glucosamine + di-trans,octa-cis-undecaprenyl diphospho-N-acetyl-alpha-D-muramoyl-L-alanyl-D-glutamyl-meso-2,6-diaminopimeloyl-D-alanyl-D-alanine [cytoplasm]. Genes: peg.5642. EC 2.4.1.227
- Amylomaltase (maltohexaose) (rxn08129): alpha-maltoheptaose + D-glucose <=> alpha-maltohexaose + D-maltose [cytoplasm]. Genes: peg.3904. EC 2.4.1.25
- deoxyuridine:orthophosphate 2-deoxy-D-ribosyltransferase (rxn01799): 2-deoxy-alpha-D-ribose 1-phosphate + Uracil <=> 2'-deoxyuridine + phosphate [cytoplasm]. Genes: peg.1822. EC 2.4.2.1, 2.4.2.3, 2.4.2.4
- UDP-glucose:D-glucose-6-phosphate 1-alpha-D-glucosyltransferase (rxn00605): UDP + alpha,alpha-trehalose 6-phosphate + H(+) <=> D-glucose 6-phosphate + UDP-alpha-D-glucose [cytoplasm]. Genes: peg.3399 or peg.4273. EC 2.4.1.15
- Amylomaltase (maltotriose) (rxn08126): D-glucose + alpha-maltotetraose <=> D-maltose + alpha-maltotriose [cytoplasm]. Genes: peg.3904. EC 2.4.1.25
- Amylomaltase (maltotetraose) (rxn08127): alpha-maltopentaose + D-glucose <=> D-maltose + alpha-maltotetraose [cytoplasm]. Genes: peg.3904. EC 2.4.1.25
- Amylomaltase (maltopentaose) (rxn08128): alpha-maltopentaose + D-maltose <=> alpha-maltohexaose + D-glucose [cytoplasm]. Genes: peg.3904. EC 2.4.1.25
- UMP:diphosphate phospho-alpha-D-ribosyltransferase (rxn00711): 5-phospho-alpha-D-ribose 1-diphosphate + Uracil => diphosphate + UMP [cytoplasm]. Genes: peg.4894. EC 2.4.2.9
